Protein biosynthesis > organelle machinery > mitochondrial ribosome > mitochondrial ribosome-associated proteins > regulatory protein (PNM1)
Ceratophyllum demersum, MapMan bin assignment (PLAZA 5.0)

Identifier: 17.7.1.3.1
Parent bin: Protein biosynthesis > organelle machinery > mitochondrial ribosome > mitochondrial ribosome-associated proteins

Genes assigned to this bin (1):
- CDE10G0094
